Heme O biosynthesis in Paludisphaera borealis

Class: Porphyrin-containing compound metabolism. Proteins placed by automatic annotation (unreviewed entries).

Sub-pathway: heme O from protoheme
Step 1 of 1: heme o synthase (EC 2.5.1.141). Genes: cyoE_1 (BSF38_01557, A0A1U7CMB7)
  heme b + (2E,6E)-farnesyl diphosphate + H2O = Fe(II)-heme o + diphosphate [RHEA:28070]
